GMP biosynthesis via salvage pathway in Terrihabitans soli

Class: Purine metabolism. Proteins placed by automatic annotation (unreviewed entries).

Sub-pathway: GMP from guanine
Step 1 of 1: hypoxanthine phosphoribosyltransferase (EC 2.4.2.8); xanthine phosphoribosyltransferase (EC 2.4.2.22). Genes: gpt (IZ6_13670, A0A6S6QTP3)
  IMP + diphosphate = hypoxanthine + 5-phospho-alpha-D-ribose 1-diphosphate [RHEA:17973]
  GMP + diphosphate = guanine + 5-phospho-alpha-D-ribose 1-diphosphate [RHEA:25424]
  XMP + diphosphate = xanthine + 5-phospho-alpha-D-ribose 1-diphosphate [RHEA:10800]
